# RNA biosynthesis > RNA polymerase II-dependent transcription > transcription co-activation > MEDIATOR complex > head module > component MED17

Organism: Zea mays
Source: MapMan bin assignment (PLAZA 5.0)

Genes assigned to this bin (2):
- LOC100279335 (Mediator of RNA polymerase II transcription subunit 17)
- LOC103654915 (mediator of RNA polymerase II transcription subunit 17-like)

Identifier: 15.3.4.4.1.4
Parent bin: RNA biosynthesis > RNA polymerase II-dependent transcription > transcription co-activation > MEDIATOR complex > head module
